Protein biosynthesis > ribosome biogenesis > large ribosomal subunit (LSU) > LSU processome > pre-60S ribosomal subunit nuclear export > NOC export complexes > component NOC2
Utricularia gibba, MapMan bin assignment (PLAZA 5.0)

Identifier: 17.1.2.2.2.1.2
Parent bin: Protein biosynthesis > ribosome biogenesis > large ribosomal subunit (LSU) > LSU processome > pre-60S ribosomal subunit nuclear export > NOC export complexes

Genes assigned to this bin (2):
- unitig_46.g18596
- unitig_22.g5309
